L-valine biosynthesis in Pantoea conspicua

Class: Amino-acid biosynthesis. Proteins placed by automatic annotation (unreviewed entries).

Sub-pathway: L-valine from pyruvate
Step 1 of 4: acetolactate synthase (EC 2.2.1.6). Genes: HA41_15735 (A0A1X1BSZ0), HA41_01370 (A0A1X1C276), HA41_01365 (A0A1X1C280)
  2 pyruvate + H(+) = (2S)-2-acetolactate + CO2 [RHEA:25249]
Step 2 of 4: ketol-acid reductoisomerase (NADP(+)) (EC 1.1.1.86); ketol-acid reductoisomerase [NAD(P)(+)] (EC 1.1.1.383). Genes: ilvC (HA41_15705, A0A1X1BSZ7)
  (2R)-2,3-dihydroxy-3-methylbutanoate + NADP(+) = (2S)-2-acetolactate + NADPH + H(+) [RHEA:22068]
  (2R,3R)-2,3-dihydroxy-3-methylpentanoate + NADP(+) = (S)-2-ethyl-2-hydroxy-3-oxobutanoate + NADPH + H(+) [RHEA:13493]
Step 3 of 4: dihydroxy-acid dehydratase (EC 4.2.1.9). Genes: ilvD (HA41_15720, A0A1X1BSU2)
  (2R)-2,3-dihydroxy-3-methylbutanoate = 3-methyl-2-oxobutanoate + H2O [RHEA:24809]
  (2R,3R)-2,3-dihydroxy-3-methylpentanoate = (S)-3-methyl-2-oxopentanoate + H2O [RHEA:27694]
Step 4 of 4: branched-chain-amino-acid transaminase (EC 2.6.1.42). Genes: ilvE (HA41_15725, A0A1X1BSY6)
  L-valine + 2-oxoglutarate = 3-methyl-2-oxobutanoate + L-glutamate [RHEA:24813]
  L-leucine + 2-oxoglutarate = 4-methyl-2-oxopentanoate + L-glutamate [RHEA:18321]
  L-isoleucine + 2-oxoglutarate = (S)-3-methyl-2-oxopentanoate + L-glutamate [RHEA:24801]
